A KEGG organism pathway
Organism: Streptomyces sirii (Prokaryotes > Bacteria > Actinomycetota > Streptomyces)
Derived from the reference map by orthology, which does not show that the pathway is active here.
Only part of this genome's gene assignments is listed here.

[Genes]
* prcA (WAB15_09180): proteasome alpha subunit [K03432; EC 3.4.25.1]
* prcB (WAB15_09185): proteasome beta subunit [K03433; EC 3.4.25.1]

This pathway is Proteasome - Streptomyces sirii.
KEGG pathway ssir03050
Class: Genetic Information Processing > Folding, sorting and degradation
